Bacterial cellulose biosynthesis in Azospirillum lipoferum

Class: Glycan metabolism. Proteins placed by automatic annotation (unreviewed entries).

Member: cellulose synthase (UDP-forming) (EC 2.4.1.12). Genes: bcsA (FZ942_21800, A0A5A9GK65)
  [(1->4)-beta-D-glucosyl](n) + UDP-alpha-D-glucose = [(1->4)-beta-D-glucosyl](n+1) + UDP + H(+) [RHEA:19929]
Other members. Genes: FZ942_21805 (A0A5A9GLP2)
